Organism: Halopelagius inordinatus. Proteins placed by automatic annotation (unreviewed entries).

Sub-pathway: FAD from FMN
Step 1 of 1: FAD synthase (EC 2.7.7.2). Genes: ribL (SAMN04488063_1153, A0A1I2NEW6)
  FMN + ATP + H(+) = FAD + diphosphate [RHEA:17237]

Pathway: FAD biosynthesis (cofactor biosynthesis) in Halopelagius inordinatus.
